CTP biosynthesis via de novo pathway in Ureibacillus thermosphaericus

Class: Pyrimidine metabolism. Proteins placed by automatic annotation (unreviewed entries).

Sub-pathway: UDP from UMP (UMPK route)
Step 1 of 1: UMP kinase (EC 2.7.4.22). Genes: pyrH (HNR36_000226, A0A840PHF1)
  UMP + ATP = UDP + ADP [RHEA:24400]

Sub-pathway: CTP from UDP
Step 2 of 2: CTP synthase (glutamine hydrolyzing) (EC 6.3.4.2). Genes: pyrG (HNR36_002406, A0A840PVL6)
  UTP + L-glutamine + ATP + H2O = CTP + L-glutamate + ADP + phosphate + 2 H(+) [RHEA:26426]
  L-glutamine + H2O = L-glutamate + NH4(+) [RHEA:15889]
  UTP + NH4(+) + ATP = CTP + ADP + phosphate + 2 H(+) [RHEA:16597]
